One subsystem of EMBL GEMs Sulfurospirillum multivorans DSM 12446, a genome-scale metabolic model of Sulfurospirillum multivorans DSM 12446: 6 reactions and 6 genes.
The model file names no subsystems; reactions are grouped by the subsystem or pathway that their identifiers have in BiGG, VMH, KEGG or MetaCyc, so a group may be only a fragment of its pathway.

- L-Aspartate 4-semialdehyde + H+ + Nicotinamide adenine dinucleotide phosphate - reduced + Putrescine → H2O + Nicotinamide adenine dinucleotide phosphate + Carboxyspermidine in the cytosol. Carboxyspermidine dehydrogenase (EC 1.5.1.43), encoded by WP_025346044.1.
- H+ + Carboxyspermidine → CO2 + Spermidine in the cytosol. Carboxynorspermidine decarboxylase (EC 4.1.1.96), encoded by WP_025346040.1.
- ATP + Coenzyme A + 4-Hydroxyphenylacetate → AMP + Diphosphate + 4 Hydroxyphenylacetyl CoA C29H42N7O18P3S in the cytosol. Phenylacetate-CoA ligase (hydroxyphenylacetate) (EC 6.2.1.-), encoded by WP_025345202.1 or WP_038533918.1.
- ATP + Coenzyme A + Indole 3 acetate → AMP + Diphosphate + S-2-(indol-3-yl)acetyl-CoA in the cytosol. Phenylacetate-CoA ligase (indoleacetate), encoded by WP_025345202.1 or WP_038533918.1.
- L-Glutamate 5-semialdehyde + H2O + Nicotinamide adenine dinucleotide → L-Glutamate + 2 H+ + Nicotinamide adenine dinucleotide - reduced in the cytosol. PUTA3 (EC 1.2.1.88), encoded by WP_038532913.1.
- N2-Acetyl-L-ornithine + L-Glutamate ⇌ N-Acetyl-L-glutamate + Ornithine in the cytosol. Ornithine transacetylase (EC 2.3.1.35), encoded by WP_025345350.1.

Genes: WP_025346040.1, WP_025346044.1, WP_025345350.1, WP_025345202.1, WP_038533918.1, WP_038532913.1

Subsystem: Amino Acid Metabolism